Retinol metabolism in Octodon degus

Class: Cofactor metabolism. Proteins placed by automatic annotation (unreviewed entries).

Member: NADP-retinol dehydrogenase (EC 1.1.1.300). Genes: Rdh10 (A0A6P3F2P7)
  all-trans-retinol + NADP(+) = all-trans-retinal + NADPH + H(+) [RHEA:25033]
Member: hydroperoxy icosatetraenoate dehydratase (EC 4.2.1.152). Genes: LOC101585942 (A0A6P3EQ95)
  all-trans-retinol + reduced [NADPH--hemoprotein reductase] + O2 = all-trans-retinal + oxidized [NADPH--hemoprotein reductase] + 2 H2O + H(+) [RHEA:42092]
  estrone + reduced [NADPH--hemoprotein reductase] + O2 = 2-hydroxyestrone + oxidized [NADPH--hemoprotein reductase] + H2O + H(+) [RHEA:47208]
  estrone + reduced [NADPH--hemoprotein reductase] + O2 = 4-hydroxyestrone + oxidized [NADPH--hemoprotein reductase] + H2O + H(+) [RHEA:47292]
  17beta-estradiol + reduced [NADPH--hemoprotein reductase] + O2 = 2-hydroxy-17beta-estradiol + oxidized [NADPH--hemoprotein reductase] + H2O + H(+) [RHEA:47212]
  17beta-estradiol + reduced [NADPH--hemoprotein reductase] + O2 = 4-hydroxy-17beta-estradiol + oxidized [NADPH--hemoprotein reductase] + H2O + H(+) [RHEA:47280]
  (4Z,7Z,10Z,13Z,16Z,19Z)-docosahexaenoate + reduced [NADPH--hemoprotein reductase] + O2 = (19R,20S)-epoxy-(4Z,7Z,10Z,13Z,16Z)-docosapentaenoate + oxidized [NADPH--hemoprotein reductase] + H2O + H(+) [RHEA:52120]
  (5Z,8Z,11Z,14Z)-eicosatetraenoate + reduced [NADPH--hemoprotein reductase] + O2 = (14R,15S)-epoxy-(5Z,8Z,11Z)-eicosatrienoate + oxidized [NADPH--hemoprotein reductase] + H2O + H(+) [RHEA:49860]
  all-trans-retinal + reduced [NADPH--hemoprotein reductase] + O2 = all-trans-retinoate + oxidized [NADPH--hemoprotein reductase] + H2O + 2 H(+) [RHEA:42088]
  (13S)-hydroperoxy-(9Z,11E)-octadecadienoate = 13-oxo-(9Z,11E)-octadecadienoate + H2O [RHEA:48716]
  (12S)-hydroperoxy-(5Z,8Z,10E,14Z)-eicosatetraenoate = 12-oxo-(5Z,8Z,10E,14Z)-eicosatetraenoate + H2O [RHEA:37947]
  (15S)-hydroperoxy-(5Z,8Z,11Z,13E)-eicosatetraenoate = 15-oxo-(5Z,8Z,11Z,13E)-eicosatetraenoate + H2O [RHEA:48636]
  (5S)-hydroperoxy-(6E,8Z,11Z,14Z)-eicosatetraenoate = 5-oxo-(6E,8Z,11Z,14Z)-eicosatetraenoate + H2O [RHEA:48632]
  (5Z,8Z,11Z,14Z,17Z)-eicosapentaenoate + reduced [NADPH--hemoprotein reductase] + O2 = (17R,18S)-epoxy-(5Z,8Z,11Z,14Z)-eicosatetraenoate + oxidized [NADPH--hemoprotein reductase] + H2O + H(+) [RHEA:39779]
  (5Z,8Z,11Z,14Z)-eicosatetraenoate + reduced [NADPH--hemoprotein reductase] + O2 = 19-hydroxy-(5Z,8Z,11Z,14Z)-eicosatetraenoate + oxidized [NADPH--hemoprotein reductase] + H2O + H(+) [RHEA:39759]
Member: hydroperoxy icosatetraenoate dehydratase (EC 4.2.1.152). Genes: LOC101585548 (A0A6P6E7P3)
  all-trans-retinol + reduced [NADPH--hemoprotein reductase] + O2 = all-trans-retinal + oxidized [NADPH--hemoprotein reductase] + 2 H2O + H(+) [RHEA:42092]
  17beta-estradiol + reduced [NADPH--hemoprotein reductase] + O2 = 2-hydroxy-17beta-estradiol + oxidized [NADPH--hemoprotein reductase] + H2O + H(+) [RHEA:47212]
  estrone + reduced [NADPH--hemoprotein reductase] + O2 = 2-hydroxyestrone + oxidized [NADPH--hemoprotein reductase] + H2O + H(+) [RHEA:47208]
  estrone + reduced [NADPH--hemoprotein reductase] + O2 = 4-hydroxyestrone + oxidized [NADPH--hemoprotein reductase] + H2O + H(+) [RHEA:47292]
  17beta-estradiol + reduced [NADPH--hemoprotein reductase] + O2 = 4-hydroxy-17beta-estradiol + oxidized [NADPH--hemoprotein reductase] + H2O + H(+) [RHEA:47280]
  (5Z,8Z,11Z,14Z)-eicosatetraenoate + reduced [NADPH--hemoprotein reductase] + O2 = (14R,15S)-epoxy-(5Z,8Z,11Z)-eicosatrienoate + oxidized [NADPH--hemoprotein reductase] + H2O + H(+) [RHEA:49860]
  (4Z,7Z,10Z,13Z,16Z,19Z)-docosahexaenoate + reduced [NADPH--hemoprotein reductase] + O2 = (19R,20S)-epoxy-(4Z,7Z,10Z,13Z,16Z)-docosapentaenoate + oxidized [NADPH--hemoprotein reductase] + H2O + H(+) [RHEA:52120]
  all-trans-retinal + reduced [NADPH--hemoprotein reductase] + O2 = all-trans-retinoate + oxidized [NADPH--hemoprotein reductase] + H2O + 2 H(+) [RHEA:42088]
  (12S)-hydroperoxy-(5Z,8Z,10E,14Z)-eicosatetraenoate = 12-oxo-(5Z,8Z,10E,14Z)-eicosatetraenoate + H2O [RHEA:37947]
  (13S)-hydroperoxy-(9Z,11E)-octadecadienoate = 13-oxo-(9Z,11E)-octadecadienoate + H2O [RHEA:48716]
  (15S)-hydroperoxy-(5Z,8Z,11Z,13E)-eicosatetraenoate = 15-oxo-(5Z,8Z,11Z,13E)-eicosatetraenoate + H2O [RHEA:48636]
  (5S)-hydroperoxy-(6E,8Z,11Z,14Z)-eicosatetraenoate = 5-oxo-(6E,8Z,11Z,14Z)-eicosatetraenoate + H2O [RHEA:48632]
  (5Z,8Z,11Z,14Z,17Z)-eicosapentaenoate + reduced [NADPH--hemoprotein reductase] + O2 = (17R,18S)-epoxy-(5Z,8Z,11Z,14Z)-eicosatetraenoate + oxidized [NADPH--hemoprotein reductase] + H2O + H(+) [RHEA:39779]
  (5Z,8Z,11Z,14Z)-eicosatetraenoate + reduced [NADPH--hemoprotein reductase] + O2 = 19-hydroxy-(5Z,8Z,11Z,14Z)-eicosatetraenoate + oxidized [NADPH--hemoprotein reductase] + H2O + H(+) [RHEA:39759]
